One subsystem of EMBL GEMs Desulfovibrio aminophilus DSM 12254, a genome-scale metabolic model of Desulfovibrio aminophilus DSM 12254: 22 reactions and 16 genes.
The model file names no subsystems; reactions are grouped by the subsystem or pathway that their identifiers have in BiGG, VMH, KEGG or MetaCyc, so a group may be only a fragment of its pathway.

- D-Alanyl-D-alanine + H2O -> 2 D-Alanine in the cytosol. D-alanine-D-alanine dipeptidase (EC 3.4.13.22), encoded by WP_027176585.1.
- H2O + Three disacharide linked murein units (tetrapeptide crosslinked tetrapeptide (A2pm->D-ala) & tetrapeptide corsslinked tetrapeptide (A2pm->D-ala)) (middle of chain) -> Three disacharide linked murein units (tetrapeptide crosslinked tetrapeptide (A2pm->D-ala), one uncrosslinked tetrapaptide) (middle of chain) in the periplasm. Murein D,D-endopeptidase (murein4px4px4p) (periplasm), no gene assigned.
- Three disacharide linked murein units (tetrapeptide crosslinked tetrapeptide (A2pm->D-ala), one uncrosslinked tetrapaptide) (middle of chain) -> N-Acetyl-D-glucosamine(anhydrous)N-Acetylmuramyl-tetrapeptide + Two disacharide linked murein units, tetrapeptide corsslinked tetrapeptide (A2pm->D-ala) (middle of chain) in the periplasm. Murein lytic transglycosylase (murein4px4p4p) (periplasm), encoded by WP_027177046.1 or WP_034608375.1 or WP_051202517.1 or WP_051202577.1 or WP_051202696.1 or WP_051202702.1.
- N-Acetyl-D-glucosamine(anhydrous)N-Acetylmuramyl-tetrapeptide [periplasm] + H+ [periplasm] -> N-Acetyl-D-glucosamine(anhydrous)N-Acetylmuramyl-tetrapeptide [cytosol] + H+ [cytosol]. GlcNAc-anhMurNAc tetrapeptide transport in via proton symport (periplasm), no gene assigned.
- N-Acetyl-D-glucosamine(anhydrous)N-Acetylmuramyl-tetrapeptide + H2O -> L-alanine-D-glutamate-meso-2,6-diaminoheptanedioate-D-alanine + N-Acetyl-D-glucosamine(anhydrous)N-Acetylmuramic acid in the cytosol. N-Acetyl-D-glucosamine(anhydrous)N-Acetylmuramyl-tetrapeptide amidase, encoded by WP_051202885.1.
- L-alanine-D-glutamate-meso-2,6-diaminoheptanedioate-D-alanine + H2O -> L-alanine-D-glutamate-meso-2,6-diaminoheptanedioate + D-Alanine in the cytosol. Tetrapeptide L,D-carboxypeptidase, no gene assigned.
- L-alanine-D-glutamate-meso-2,6-diaminoheptanedioate + ATP + UDP-N-acetylmuramate -> ADP + H+ + Phosphate + UDP-N-acetylmuramoyl-L-alanyl-D-gamma-glutamyl-meso-2,6-diaminopimelate in the cytosol. UDP-N-acetylmuramate:L-alanyl-gamma-D-glutamyl-meso-diaminopimelate ligase, no gene assigned.
- N-Acetyl-D-glucosamine(anhydrous)N-Acetylmuramic acid + H2O -> N-Acetyl-D-glucosamine + 1,6-anhydrous-N-Acetylmuramate in the cytosol. N-Acetyl-D-glucosamine(anhydrous)N-Acetylmuramyl beta -1,4-N-acetylglucosaminidase, encoded by WP_027174913.1 or WP_027175188.1.
- N-Acetyl-D-glucosamine + ATP -> N-Acetyl-D-glucosamine 6-phosphate + ADP + H+ in the cytosol. N-acetylglucosamine kinase (EC 2.7.1.59), no gene assigned.
- 1,6-anhydrous-N-Acetylmuramate + ATP + H2O -> N-acetylmuramate 6-phosphate + ADP + H+ in the cytosol. 1,6-anhydrous-N-Acetylmuramate kinase, no gene assigned.
- N-Acetyl-D-glucosamine(anhydrous)N-Acetylmuramyl-tetrapeptide + H2O -> N-Acetyl-D-glucosamine + 1,6-anhydrous-N-Acetylmuramyl-tetrapeptide in the cytosol. N-Acetyl-D-glucosamine(anhydrous)N-Acetylmuramyl-tetrapeptide beta -1,4-N-acetylglucosaminidase, encoded by WP_027174913.1 or WP_027175188.1.
- 1,6-anhydrous-N-Acetylmuramyl-tetrapeptide + H2O -> L-alanine-D-glutamate-meso-2,6-diaminoheptanedioate-D-alanine + 1,6-anhydrous-N-Acetylmuramate in the cytosol. Anhydrous-N-Acetylmuramyl-tetrapeptide amidase, encoded by WP_051202885.1.
- H2O + Two disacharide linked murein units, tetrapeptide corsslinked tetrapeptide (A2pm->D-ala) (middle of chain) -> Two linked disacharide tetrapeptide murein units (uncrosslinked, middle of chain) in the periplasm. Murein D,D-endopeptidase (murein4px4p) (periplasm), no gene assigned.
- Two linked disacharide tetrapeptide murein units (uncrosslinked, middle of chain) -> 2 N-Acetyl-D-glucosamine(anhydrous)N-Acetylmuramyl-tetrapeptide in the periplasm. Murein lytic transglycosylase (murein4p4p) (periplasm), encoded by WP_027177046.1 or WP_034608375.1 or WP_051202517.1 or WP_051202577.1 or WP_051202696.1 or WP_051202702.1.
- H2O + Two disacharide linked murein units, tripeptide crosslinked tripeptide (A2pm->A2pm) (middle of chain) -> Two linked disacharide tripeptide murein units (uncrosslinked, middle of chain) in the periplasm. Murein L,D-endopeptidase (murein3px3p) (periplasm), encoded by WP_027174595.1 or WP_027174794.1 or WP_027175047.1 or WP_027176365.1 or WP_027176575.1 or WP_027176881.1.
- Two linked disacharide tripeptide murein units (uncrosslinked, middle of chain) -> 2 N-Acetyl-D-glucosamine(anhydrous)N-Acetylmuramyl-tripeptide in the periplasm. Murein lytic transglycosylase (murein3p3p) (periplasm), encoded by WP_027177046.1 or WP_034608375.1 or WP_051202517.1 or WP_051202577.1 or WP_051202696.1 or WP_051202702.1.
- N-Acetyl-D-glucosamine(anhydrous)N-Acetylmuramyl-tripeptide [periplasm] + H+ [periplasm] -> N-Acetyl-D-glucosamine(anhydrous)N-Acetylmuramyl-tripeptide [cytosol] + H+ [cytosol]. GlcNAc-anhMurNAc tripeptide transport in via proton symport (periplasm), no gene assigned.
- N-Acetyl-D-glucosamine(anhydrous)N-Acetylmuramyl-tripeptide + H2O -> L-alanine-D-glutamate-meso-2,6-diaminoheptanedioate + N-Acetyl-D-glucosamine(anhydrous)N-Acetylmuramic acid in the cytosol. N-Acetyl-D-glucosamine(anhydrous)N-Acetylmuramyl-tripeptide amidase, encoded by WP_051202885.1.
- N-Acetyl-D-glucosamine(anhydrous)N-Acetylmuramyl-tripeptide + H2O -> N-Acetyl-D-glucosamine + 1,6-anhydrous-N-Acetylmuramyl-tripeptide in the cytosol. N-Acetyl-D-glucosamine(anhydrous)N-Acetylmuramyl-tripeptide beta -1,4-N-acetylglucosaminidase, encoded by WP_027174913.1 or WP_027175188.1.
- 1,6-anhydrous-N-Acetylmuramyl-tripeptide + H2O -> L-alanine-D-glutamate-meso-2,6-diaminoheptanedioate + 1,6-anhydrous-N-Acetylmuramate in the cytosol. Anhydrous-N-Acetylmuramyl-tripeptide amidase, encoded by WP_051202885.1.
- H2O + Two disacharide linked murein units, pentapeptide corsslinked tripeptide (A2pm->A2pm) (middle of chain) -> Two linked disacharide pentapeptide and tripeptide murein units (uncrosslinked, middle of chain) in the periplasm. Murein L,D-endopeptidase (murein5px3p) (periplasm), encoded by WP_027174595.1 or WP_027174794.1 or WP_027175047.1 or WP_027176365.1 or WP_027176575.1 or WP_027176881.1.
- Two linked disacharide tetrapeptide and tripeptide murein units (uncrosslinked, middle of chain) -> N-Acetyl-D-glucosamine(anhydrous)N-Acetylmuramyl-tripeptide + N-Acetyl-D-glucosamine(anhydrous)N-Acetylmuramyl-tetrapeptide in the periplasm. Murein lytic transglycosylase (murein4p3p) (periplasm), encoded by WP_027177046.1 or WP_034608375.1 or WP_051202517.1 or WP_051202577.1 or WP_051202696.1 or WP_051202702.1.

Genes: WP_051202885.1, WP_027174913.1, WP_027175188.1, WP_027176585.1, WP_027174595.1, WP_027174794.1, WP_027175047.1, WP_027176365.1, WP_027176575.1, WP_027176881.1, WP_027177046.1, WP_034608375.1, WP_051202517.1, WP_051202577.1, WP_051202696.1, WP_051202702.1

Subsystem: Murein Recycling